acetaldehyde biosynthesis II

Organism: Dianthus caryophyllus
Source: CarnationCyc enzyme list, placed on PMN pathways by enzyme name (computationally predicted pathway/genome database)

Identifier: PWY-6330
Synonyms: PDH-bypass; ligt-dark transition acetaldehyde biosynthesis
Pathway class: Acetaldehyde Biosynthesis; Phytoalexin Biosynthesis
Expected taxonomic range: Viridiplantae
Expected taxonomic range: Viridiplantae
References: PMID 19698964, 16666209, 16665586, 19538397

Summary (from the reference record of this pathway):
Acetaldehyde is one of the products that are released by plants into the atmosphere. This compound is reactive and of immense interest to atmospheric chemists, who are not able to account for large amounts of biogenic acetaldehyde [PMID 19538397]. Two models that explain the biosynthesis of acetaldehyde have been proposed. According to the model depicted here, which is related to light-dark transition, acetaldehyde is produced as a correction for imbalance in the cytosolic and mitochondrial pyruvate concentrations. This pathway premises on the hypothesis that the acetaldehyde is synthesized in the leaf itself by the action of tissue localized pyruvate decarboxylase, which is usually present in the leaf veins and petioles [PMID 19698964]. This pathway is similar to the (pyruvate dehydrogenase) PDH-bypass pathway for acetaldehyde that has been studied in the context of pollen development.

Steps:
1. H+ + pyruvate => acetaldehyde + CO2 (EC 4.1.1.1; RXN-6161)
   enzyme: pyruvate decarboxylase, encoded by DCA57788, DCA13196, DCA13197, DCA16692

Genes (4): DCA57788, DCA13196, DCA13197, DCA16692
